Pathway: Sulfur relay system - Staphylococcus equorum
KEGG pathway seqo04122
Organism: Staphylococcus equorum (Prokaryotes > Bacteria > Bacilli > Staphylococcus)
The steps and any description are KEGG's general ones. This genome's genes are matched to them by orthology.
Only part of this genome's gene assignments is listed here.
Class: Genetic Information Processing > Folding, sorting and degradation

## Interactions and regulation (reference wiring, genes placed by orthology)
* SE1039_14490 [iscS]/SE1039_15390 [iscS] activates SE1039_19380 [moeB].
* SE1039_14490 [iscS]/SE1039_15390 [iscS] activates SE1039_15380 [thiI].
* SE1039_15380 [thiI] binds SE1039_24250 [thiF].

## Genes
* SE1039_14480: thiouridylase [K00566; EC 2.8.1.13]
* SE1039_24250: moeB [K03148; EC 2.7.7.73]
* SE1039_15380: thiamine biosynthesis protein ThiI [K03151; EC 2.8.1.4]
* SE1039_19330: molybdopterin synthase subunit 2 [K03635; EC 2.8.1.12]
* SE1039_19360: molybdenum cofactor biosynthesis protein C [K03637; EC 4.6.1.17]
* SE1039_19370: molybdenum cofactor biosynthesis protein B [K03638; EC 2.7.7.75]
* SE1039_19300: molybdenum cofactor biosynthesis protein A [K03639; EC 4.1.99.22]
* SE1039_14490: cysteine desulfurase [K04487; EC 2.8.1.7]
* SE1039_15390: aminotransferase [K04487; EC 2.8.1.7]
* SE1039_19380: molybdopterin biosynthesis protein MoeB [K21029; EC 2.7.7.80]
